AGORA2 Alistipes finegoldii DSM 17242: Galactose metabolism
Organism: Alistipes finegoldii DSM 17242
5 reactions and 12 genes.

- 2-Dehydro-3-deoxy-D-galactonate 6-phosphate <=> Glyceraldehyde 3-phosphate + Pyruvate in the cytosol. 2-dehydro-3-deoxy-6-phosphogalactonate aldolase (EC 4.1.2.21), encoded by g.27343.CDS.1011.
- D-Glucose 1-phosphate + H+ + UTP <=> Diphosphate + UDPglucose in the cytosol. UTP-Glucose-1-Phosphate Uridylyltransferase (EC 2.7.7.9), no gene assigned.
- UDPglucose <=> UDP-D-galactose(2-) in the cytosol. UDPglucose 4-Epimerase (EC 5.1.3.2), encoded by g.27343.CDS.1007.
- H2O + Lactose => D-Galactose + D-glucose in the cytosol. b-galactosidase (EC 3.2.1.23), encoded by (g.27343.CDS.734 or g.27343.CDS.584 or g.27343.CDS.2829 or g.27343.CDS.1831 or g.27343.CDS.2652 or g.27343.CDS.1286 or g.27343.CDS.1043 or g.27343.CDS.1793 or g.27343.CDS.1424) or (g.27343.CDS.1424 or g.27343.CDS.1793 or g.27343.CDS.1043 or g.27343.CDS.1286 or g.27343.CDS.2829 or g.27343.CDS.1831 or g.27343.CDS.2652 or g.27343.CDS.584 or g.27343.CDS.734).
- ATP + D-Galactose => ADP + D-galactopyranose 1-phosphate + H+ in the cytosol. Galactokinase (EC 2.7.1.6), encoded by g.27343.CDS.2319.

Genes: g.27343.CDS.1011, g.27343.CDS.2319, g.27343.CDS.734, g.27343.CDS.584, g.27343.CDS.2829, g.27343.CDS.1831, g.27343.CDS.2652, g.27343.CDS.1286, g.27343.CDS.1043, g.27343.CDS.1793, g.27343.CDS.1424, g.27343.CDS.1007